Removal of superoxide radicals

Organism: Pisum sativum
Source: Plant Reactome R-PSA-1119403

Inferred computationally, by protein orthology, from the curated rice pathway; names of forms and residue numbers follow that pathway's proteins.

Part of: Reactive oxygen species (ROS) homeostasis

Steps, following the curated links (steps without a link are placed after those that make their inputs):

Step 1. Superoxide dismutase cytosol
Inputs: H+ + O2.-
Outputs: O2 + H2O2
Compartment: cytosol
Enzyme or catalyst: SODCC, superoxide dismutase copper chaperone activity
Where:
  O2.- = superoxide
Follows, from another pathway: RBOHs generate superoxide from oxygen in plasma membrane (in Generation of superoxide radicals)
Leads to: step 2

Step 2. Catalase cytosol
Inputs: 2 H2O2
Outputs: H2O + O2
Compartment: cytosol
Enzyme or catalyst: APX1

Step 3. Superoxide dismutase mt
Inputs: H+ + O2.-
Outputs: O2 + H2O2
Compartment: mitochondrial matrix
Enzyme or catalyst: Psat5g067840 [mitochondrion]
Follows, from another pathway: RBOHs generate superoxide from oxygen during respiration in the mitochondria (in Generation of superoxide radicals)

Step 4. Superoxide dismutase plastid
Inputs: 2 H+ [plastid stroma] + O2.- [plastid stroma]
Outputs: H2O2 [plastid stroma] + O2 [plastid]
Enzyme or catalyst: SOD/SODCC [plastid], superoxide dismutase activity (EC 1.15.1.1)
Where:
  SOD/SODCC = any of Psat5g112920, Psat7g191600, Psat6g049640
Follows, from another pathway: RBOH generate superoxide from oxygen in plastid (in Generation of superoxide radicals)
Leads on, in another pathway, to: Removal of superoxide radicals

Participating genes (6): APX1, Psat5g067840, Psat5g112920, Psat6g049640, Psat7g191600, SODCC